Menaquinone biosynthesis in Falsibacillus albus

Class: Quinol/quinone metabolism. Proteins placed by automatic annotation (unreviewed entries).

Sub-pathway: menaquinol from 1,4-dihydroxy-2-naphthoate
Step 1 of 2: 1,4-dihydroxy-2-naphthoate polyprenyltransferase (EC 2.5.1.74). Genes: menA (D9X91_18015, A0A3L7JRA4), menA (D9X91_00115, A0A3L7K6B1)
  an all-trans-polyprenyl diphosphate + 1,4-dihydroxy-2-naphthoate + H(+) = a 2-demethylmenaquinol + CO2 + diphosphate [RHEA:26478]
Step 2 of 2: demethylmenaquinone methyltransferase (EC 2.1.1.163). Genes: menG (D9X91_11385, A0A3L7JWG7)
  a 2-demethylmenaquinol + S-adenosyl-L-methionine = a menaquinol + S-adenosyl-L-homocysteine + H(+) [RHEA:42640]

Not placed at a step:
Member: o-succinylbenzoate--CoA ligase (EC 6.2.1.26). Genes: menE (D9X91_00140, A0A3L7KAY9)
  2-succinylbenzoate + ATP + CoA = 2-succinylbenzoyl-CoA + AMP + diphosphate [RHEA:17009]
Member: 2-succinyl-5-enolpyruvyl-6-hydroxy-3-cyclohexene-1-carboxylic-acid synthase (EC 2.2.1.9). Genes: menD (D9X91_00125, A0A3L7K4R6)
  isochorismate + 2-oxoglutarate + H(+) = 5-enolpyruvoyl-6-hydroxy-2-succinyl-cyclohex-3-ene-1-carboxylate + CO2 [RHEA:25593]
Member: 2-succinyl-6-hydroxy-2,4-cyclohexadiene-1-carboxylate synthase (EC 4.2.99.20). Genes: menH (D9X91_00130, A0A3L7K895)
  5-enolpyruvoyl-6-hydroxy-2-succinyl-cyclohex-3-ene-1-carboxylate = (1R,6R)-6-hydroxy-2-succinyl-cyclohexa-2,4-diene-1-carboxylate + pyruvate [RHEA:25597]
Member: 1,4-dihydroxy-2-naphthoyl-CoA synthase (EC 4.1.3.36). Genes: menB (D9X91_00135, A0A3L7K6R9)
  2-succinylbenzoyl-CoA + H(+) = 1,4-dihydroxy-2-naphthoyl-CoA + H2O [RHEA:26562]
Other members. Genes: menC (D9X91_00145, A0A3L7K463)
